LPS core biosynthesis in Geobacter anodireducens

Class: Bacterial outer membrane biogenesis. Proteins placed by automatic annotation (unreviewed entries).

Member: D-glycero-beta-D-manno-heptose 1-phosphate adenylyltransferase (EC 2.7.7.70); D-glycero-beta-D-manno-heptose-7-phosphate kinase (EC 2.7.1.167). Genes: hldE (SE37_04245, A0A0C1TLV1)
  D-glycero-beta-D-manno-heptose 1-phosphate + ATP + H(+) = ADP-D-glycero-beta-D-manno-heptose + diphosphate [RHEA:27465]
  D-glycero-beta-D-manno-heptose 7-phosphate + ATP = D-glycero-beta-D-manno-heptose 1,7-bisphosphate + ADP + H(+) [RHEA:27473]
Member: lipid IVA 3-deoxy-D-manno-octulosonic acid transferase (EC 2.4.99.12). Genes: SE37_03745 (A0A0C1TLP5)
  lipid IVA (E. coli) + CMP-3-deoxy-beta-D-manno-octulosonate = alpha-Kdo-(2->6)-lipid IVA (E. coli) + CMP + H(+) [RHEA:28066]
